Pathway: Novobiocin biosynthesis - Agrobacterium salinitolerans
KEGG pathway asal00401
Organism: Agrobacterium salinitolerans (Prokaryotes > Bacteria > Alphaproteobacteria > Agrobacterium)
Projected from a reference pathway through KEGG orthologs, so not all of it need apply to this organism.
Only part of this genome's gene assignments is listed here.
Class: Metabolism > Biosynthesis of other secondary metabolites

Reactions:
* L-Tyrosine <=> 3-(4-Hydroxyphenyl)pyruvate. L-Tyrosine + 2-Oxoglutarate <=> 3-(4-Hydroxyphenyl)pyruvate + L-Glutamate (R00734, EC 2.6.1.1). Catalysed by aspartate aminotransferase: CFBP5507_09725.
